Butanoate metabolism in Agathobaculum sp. Marseille-P4005 (metagenomic species pangenome msp_1381)
Subsystem of Gut microbiome atlas model msp_1381, a genome-scale metabolic model of Agathobaculum sp. Marseille-P4005 (metagenomic species pangenome msp_1381). It holds 6 reactions.
The model file names no subsystems; reactions are grouped by the subsystem or pathway that their identifiers have in BiGG, VMH, KEGG or MetaCyc, so a group may be only a fragment of its pathway.

reaction | equation | compartment | EC | gene rule | PMID
rxn01201: 4-Hydroxybutanoate:NAD+ oxidoreductase | NADH + H+ + 4-Oxobutanoate -> NAD + 4-Hydroxybutanoate | cytosol | 1.1.1.61 | - | -
rxn03641: acetyl-CoA: 4-hydroxybutanoate CoA transferase | Acetyl-CoA + 4-Hydroxybutanoate <-> Acetate + 4-Hydroxybutyryl-CoA | cytosol | 2.8.3.- | - | -
rxn03642: 4-hydroxybutyryl-CoA dehydratase | 4-Hydroxybutyryl-CoA <-> H2O + 3-Butenoyl-CoA | cytosol | 4.2.1.120 | - | -
rxn02171: Vinylacetyl-CoA delta3-delta2-isomerase | 3-Butenoyl-CoA <-> Crotonyl-CoA | cytosol | 5.3.3.3 | - | -
rxn01685: Acetoin:NAD+ oxidoreductase | NADH + H+ + DTYL -> NAD + ACTN | cytosol | 1.1.1.5, 1.1.1.4 | - | -
rxn01686: (S,S)-Butane-2,3-diol:NAD+ oxidoreductase | NADH + H+ + ACTN -> NAD + (S,S)-2,3-Butanediol | cytosol | 1.1.1.76 | - | -